Phytohormone action > gibberellin > biosynthesis > gibberellin 20-oxidase
Lonicera japonica, MapMan bin assignment (PLAZA 5.0)

Identifier: 11.6.1.5
Parent bin: Phytohormone action > gibberellin > biosynthesis

Genes assigned to this bin (6):
Lj1A987T48, Lj7A353G34, Lj8A223G25, Lj4A834T41, Lj9A573G76, Lj8C32T4
